A KEGG organism pathway
Organism: Eubacterium limosum (Prokaryotes > Bacteria > Clostridia > Eubacterium)
Derived from the reference map by orthology, which does not show that the pathway is active here.

Reaction sequence 1
(1) Tetrahydrofolate <=> 5,10-Methylenetetrahydrofolate. 5,10-Methylenetetrahydrofolate + Glycine + H2O <=> Tetrahydrofolate + L-Serine (R00945, EC 2.1.2.1). Catalysed by glycine hydroxymethyltransferase: B2M23_00495, B2M23_10200, B2M23_12085.
(2) 5,10-Methylenetetrahydrofolate <=> 5,10-Methenyltetrahydrofolate. 5,10-Methylenetetrahydrofolate + NADP+ <=> 5,10-Methenyltetrahydrofolate + NADPH (R01220, EC 1.5.1.5). Catalysed by methylenetetrahydrofolate dehydrogenase (NADP+) / methenyltetrahydrofolate cyclohydrolase: B2M23_04855.
(3) 5,10-Methenyltetrahydrofolate <=> 10-Formyltetrahydrofolate. 5,10-Methenyltetrahydrofolate + H2O <=> 10-Formyltetrahydrofolate + H+ (R01655, EC 3.5.4.9). Catalysed by methylenetetrahydrofolate dehydrogenase (NADP+) / methenyltetrahydrofolate cyclohydrolase: B2M23_04855; methenyltetrahydrofolate cyclohydrolase: B2M23_04850.
(4) 10-Formyltetrahydrofolate <=> Tetrahydrofolate. Tetrahydrofolate + Formate + ATP <=> ADP + Orthophosphate + 10-Formyltetrahydrofolate (R00943, EC 6.3.4.3). Catalysed by formate--tetrahydrofolate ligase: B2M23_04845.

Further reactions
- L-Methionine => S-Adenosyl-L-methionine. Orthophosphate + Diphosphate + S-Adenosyl-L-methionine <=> ATP + L-Methionine + H2O (R00177, EC 2.5.1.6). Catalysed by S-adenosylmethionine synthetase: B2M23_14135.
- 5-Methyltetrahydrofolate <=> Tetrahydrofolate. 5-Methyltetrahydrofolate + L-Homocysteine <=> Tetrahydrofolate + L-Methionine (R00946, EC 2.1.1.13). Catalysed by 5-methyltetrahydrofolate--homocysteine methyltransferase: B2M23_08240.
- Tetrahydrofolate <=> 5-Methyltetrahydrofolate. 5-Methyltetrahydrofolate + Co(I) corrinoid protein + H+ <=> Methyl-Co(III) corrinoid protein + Tetrahydrofolate (R02289, EC 2.1.1.389). Catalysed by [methyl-Co(III) quaternary-amine-specific corrinoid protein]---tetrahydrofolate methyltransferase: B2M23_04840.
- 5,10-Methylenetetrahydrofolate <=> Tetrahydrofolate. 5,10-Methylenetetrahydrofolate + dUMP + NADPH + H+ <=> Tetrahydrofolate + dTMP + NADP+ (R06613, EC 2.1.1.148). Catalysed by thymidylate synthase (FAD): B2M23_09750.
- 5,10-Methylenetetrahydrofolate => 5-Methyltetrahydrofolate. 5-Methyltetrahydrofolate + NAD+ <=> 5,10-Methylenetetrahydrofolate + NADH + H+ (R07168, EC 1.5.1.54). Catalysed by methylenetetrahydrofolate reductase (NADH): B2M23_04865, B2M23_18520.
- Folinic acid => 5,10-Methenyltetrahydrofolate. ATP + Folinic acid + H+ <=> ADP + Orthophosphate + 5,10-Methenyltetrahydrofolate (R02301, EC 6.3.3.2). Catalysed by 5-formyltetrahydrofolate cyclo-ligase: B2M23_00235.
- 10-Formyltetrahydrofolate <=> Tetrahydrofolate. 10-Formyltetrahydrofolate + 1-(5'-Phosphoribosyl)-5-amino-4-imidazolecarboxamide <=> Tetrahydrofolate + 1-(5'-Phosphoribosyl)-5-formamido-4-imidazolecarboxamide (R04560, EC 2.1.2.3). Catalysed by phosphoribosylaminoimidazolecarboxamide formyltransferase / IMP cyclohydrolase: B2M23_13580, B2M23_15845.

Other genes on the map
- B2M23_04870: dihydrolipoyl dehydrogenase [K00382; EC 1.8.1.4]
- B2M23_13215: dihydrolipoyl dehydrogenase [K00382; EC 1.8.1.4]
- B2M23_04290: glycine cleavage system protein H [K02437]
- B2M23_04875: glycine cleavage system protein H [K02437]
- B2M23_15915: glycine cleavage system protein H [K02437]

This pathway is One carbon pool by folate - Eubacterium limosum.
KEGG pathway elim00670
Class: Metabolism > Metabolism of cofactors and vitamins

Modules complete in this genome
- C1-unit interconversion, prokaryotes (M00140)
